Organism: Chenopodium quinoa
Source: MapMan bin assignment (MapMan store resource 546)

Protein kinase component (3):
aur62027590-ra aur62030251-ra aur62030252-ra

Kinase component (5):
aur62022322-ra, aur62034381-ra, aur62035433-ra, aur62035434-ra, aur62035721-ra

Dynamically associated protein kinase (5):
aur62001779-ra, aur62009567-ra, aur62041012-ra, aur62041335-ra, aur62041336-ra

MapMan bin: External stimuli response > pathogen > pattern-triggered immunity (PTI) network > bacterial elicitor response > FLS2-BAK1 flagellin receptor complex
Identifier: 26.9.1.1.1
Parent bin: External stimuli response > pathogen > pattern-triggered immunity (PTI) network > bacterial elicitor response
Child terms with annotated genes: External stimuli response > pathogen > pattern-triggered immunity (PTI) network > bacterial elicitor response > FLS2-BAK1 flagellin receptor complex > flagellin receptor protein kinase component (FLS2) (3); External stimuli response > pathogen > pattern-triggered immunity (PTI) network > bacterial elicitor response > FLS2-BAK1 flagellin receptor complex > co-receptor kinase component (BAK1) (5); External stimuli response > pathogen > pattern-triggered immunity (PTI) network > bacterial elicitor response > FLS2-BAK1 flagellin receptor complex > dynamically associated protein kinase (BIK1) (5)
